L-isoleucine biosynthesis in Rugamonas fusca

Class: Amino-acid biosynthesis. Proteins placed by automatic annotation (unreviewed entries).

Sub-pathway: 2-oxobutanoate from L-threonine
Step 1 of 1: threonine ammonia-lyase (EC 4.3.1.19). Genes: ilvA (H3H36_11500, A0A7W2EHF5)
  L-threonine = 2-oxobutanoate + NH4(+) [RHEA:22108]

Sub-pathway: L-isoleucine from 2-oxobutanoate
Step 1 of 4: acetolactate synthase (EC 2.2.1.6). Genes: ilvN (H3H36_24195, A0A7W2EM50), H3H36_24190 (A0A7W2EM67)
  2 pyruvate + H(+) = (2S)-2-acetolactate + CO2 [RHEA:25249]
Step 2 of 4: ketol-acid reductoisomerase (NADP(+)) (EC 1.1.1.86); ketol-acid reductoisomerase [NAD(P)(+)] (EC 1.1.1.383). Genes: ilvC (H3H36_24200, A0A7W2EMG3)
  (2R)-2,3-dihydroxy-3-methylbutanoate + NADP(+) = (2S)-2-acetolactate + NADPH + H(+) [RHEA:22068]
  (2R,3R)-2,3-dihydroxy-3-methylpentanoate + NADP(+) = (S)-2-ethyl-2-hydroxy-3-oxobutanoate + NADPH + H(+) [RHEA:13493]
Step 3 of 4: dihydroxy-acid dehydratase (EC 4.2.1.9). Genes: ilvD (H3H36_23000, A0A7W2ELR4)
  (2R,3R)-2,3-dihydroxy-3-methylpentanoate = (S)-3-methyl-2-oxopentanoate + H2O [RHEA:27694]
  (2R)-2,3-dihydroxy-3-methylbutanoate = 3-methyl-2-oxobutanoate + H2O [RHEA:24809]
Step 4 of 4: branched-chain-amino-acid transaminase (EC 2.6.1.42). Genes: H3H36_24645 (A0A7W2I9F6)
  L-valine + 2-oxoglutarate = 3-methyl-2-oxobutanoate + L-glutamate [RHEA:24813]
  L-isoleucine + 2-oxoglutarate = (S)-3-methyl-2-oxopentanoate + L-glutamate [RHEA:24801]
  L-leucine + 2-oxoglutarate = 4-methyl-2-oxopentanoate + L-glutamate [RHEA:18321]
